Organism: Rattus norvegicus (translated from human by orthology)

Regulation collected from pathway and interaction resources:
[this gene product] ([this gene product]) acts on [this gene product] [Kinexus, PhosphoPoint, PhosphoSite, iPTMnet; PMID 15964845, 18691976, 16973127]
Creb1 (Cyclic AMP-responsive element-binding protein 1) activates [this gene product] [SPIKE; PMID 20864035]
Pdk1 acts on [this gene product] [Kinexus; PMID 18669648]
A6HC66 regulates transcription of [this gene product] [HTRIdb, PAZAR, ReMap, DoRothEA confidence B; PMID 19828020]
Foxp3 regulates transcription of [this gene product] [HTRIdb; PMID 20554955]
Phosphorylation at Ser28 by [this gene product] [PhosphoSite]
Phosphorylation at Ser32 by [this gene product] [PhosphoSite]
Phosphorylation at Thr513 by Pdk1 [KEA; PMID 18669648]
Phosphorylation at Ser642 by Mtor [PhosphoSite]
Phosphorylation at Thr656 by [this gene product] [KEA; PMID 18691976]
Phosphorylation at Ser675 by [this gene product] [KEA; PMID 15964845]

Target: Prkch
Identifier: Q64617
Protein name: Protein kinase C eta type